Pathway: Fatty acid degradation - Shewanella avicenniae
KEGG pathway savi00071
Organism: Shewanella avicenniae (Prokaryotes > Bacteria > other Gammaproteobacteria > Shewanella)
Genes are placed on KEGG's reference pathway by orthology. The organism may not use every step.
Only part of this genome's gene assignments is listed here.
Class: Metabolism > Lipid metabolism

## beta-Oxidation (module M00087, complete in this genome)
Step 1: Palmitoyl-CoA => trans-Hexadec-2-enoyl-CoA. Reaction R01279.
Step 2: trans-Hexadec-2-enoyl-CoA <=> (S)-3-Hydroxyhexadecanoyl-CoA. (S)-3-Hydroxyhexadecanoyl-CoA <=> trans-Hexadec-2-enoyl-CoA + H2O (R04738, EC 4.2.1.17). Catalysed by 3-hydroxyacyl-CoA dehydrogenase / enoyl-CoA hydratase / 3-hydroxybutyryl-CoA epimerase: fadJ (JYB87_11060); 3-hydroxyacyl-CoA dehydrogenase / enoyl-CoA hydratase / 3-hydroxybutyryl-CoA epimerase / enoyl-CoA isomerase: fadB (JYB87_00050).
Step 3: (S)-3-Hydroxyhexadecanoyl-CoA <=> 3-Oxopalmitoyl-CoA. (S)-3-Hydroxyhexadecanoyl-CoA + NAD+ <=> 3-Oxopalmitoyl-CoA + NADH + H+ (R04737, EC 1.1.1.35). Catalysed by 3-hydroxyacyl-CoA dehydrogenase / enoyl-CoA hydratase / 3-hydroxybutyryl-CoA epimerase: fadJ; 3-hydroxyacyl-CoA dehydrogenase / enoyl-CoA hydratase / 3-hydroxybutyryl-CoA epimerase / enoyl-CoA isomerase: fadB.
Step 4: 3-Oxopalmitoyl-CoA <=> Tetradecanoyl-CoA + Acetyl-CoA. Tetradecanoyl-CoA + Acetyl-CoA <=> CoA + 3-Oxopalmitoyl-CoA (R03991, EC 2.3.1.16). Catalysed by acetyl-CoA acyltransferase: fadA (JYB87_00045), fadI (JYB87_11065).
Step 5: Tetradecanoyl-CoA => trans-Tetradec-2-enoyl-CoA. Reaction R03990.
Step 6: trans-Tetradec-2-enoyl-CoA <=> (S)-3-Hydroxytetradecanoyl-CoA. (S)-3-Hydroxytetradecanoyl-CoA <=> trans-Tetradec-2-enoyl-CoA + H2O (R04740, EC 4.2.1.17). Catalysed by 3-hydroxyacyl-CoA dehydrogenase / enoyl-CoA hydratase / 3-hydroxybutyryl-CoA epimerase: fadJ; 3-hydroxyacyl-CoA dehydrogenase / enoyl-CoA hydratase / 3-hydroxybutyryl-CoA epimerase / enoyl-CoA isomerase: fadB.
Step 7: (S)-3-Hydroxytetradecanoyl-CoA <=> 3-Oxotetradecanoyl-CoA. (S)-3-Hydroxytetradecanoyl-CoA + NAD+ <=> 3-Oxotetradecanoyl-CoA + NADH (R04739, EC 1.1.1.35). Catalysed by 3-hydroxyacyl-CoA dehydrogenase / enoyl-CoA hydratase / 3-hydroxybutyryl-CoA epimerase: fadJ; 3-hydroxyacyl-CoA dehydrogenase / enoyl-CoA hydratase / 3-hydroxybutyryl-CoA epimerase / enoyl-CoA isomerase: fadB.
Step 8: 3-Oxotetradecanoyl-CoA <=> Lauroyl-CoA + Acetyl-CoA. Lauroyl-CoA + Acetyl-CoA <=> CoA + 3-Oxotetradecanoyl-CoA (R03858, EC 2.3.1.16). Catalysed by acetyl-CoA acyltransferase: fadA, fadI.
Step 9: Lauroyl-CoA => 2-trans-Dodecenoyl-CoA. Reaction R03857.
Step 10: 2-trans-Dodecenoyl-CoA <=> (S)-3-Hydroxydodecanoyl-CoA. (S)-3-Hydroxydodecanoyl-CoA <=> 2-trans-Dodecenoyl-CoA + H2O (R04170, EC 4.2.1.17). Catalysed by 3-hydroxyacyl-CoA dehydrogenase / enoyl-CoA hydratase / 3-hydroxybutyryl-CoA epimerase: fadJ; 3-hydroxyacyl-CoA dehydrogenase / enoyl-CoA hydratase / 3-hydroxybutyryl-CoA epimerase / enoyl-CoA isomerase: fadB.
Step 11: (S)-3-Hydroxydodecanoyl-CoA <=> 3-Oxododecanoyl-CoA. (S)-3-Hydroxydodecanoyl-CoA + NAD+ <=> 3-Oxododecanoyl-CoA + NADH + H+ (R04741, EC 1.1.1.35). Catalysed by 3-hydroxyacyl-CoA dehydrogenase / enoyl-CoA hydratase / 3-hydroxybutyryl-CoA epimerase: fadJ; 3-hydroxyacyl-CoA dehydrogenase / enoyl-CoA hydratase / 3-hydroxybutyryl-CoA epimerase / enoyl-CoA isomerase: fadB.
Step 12: 3-Oxododecanoyl-CoA <=> Decanoyl-CoA + Acetyl-CoA. Decanoyl-CoA + Acetyl-CoA <=> CoA + 3-Oxododecanoyl-CoA (R04742, EC 2.3.1.16). Catalysed by acetyl-CoA acyltransferase: fadA, fadI.
Step 13: Decanoyl-CoA => trans-Dec-2-enoyl-CoA. Reaction R04754.
Step 14: trans-Dec-2-enoyl-CoA <=> (S)-Hydroxydecanoyl-CoA. (S)-Hydroxydecanoyl-CoA <=> trans-Dec-2-enoyl-CoA + H2O (R04744, EC 4.2.1.17). Catalysed by 3-hydroxyacyl-CoA dehydrogenase / enoyl-CoA hydratase / 3-hydroxybutyryl-CoA epimerase: fadJ; 3-hydroxyacyl-CoA dehydrogenase / enoyl-CoA hydratase / 3-hydroxybutyryl-CoA epimerase / enoyl-CoA isomerase: fadB.
Step 15: (S)-Hydroxydecanoyl-CoA <=> 3-Oxodecanoyl-CoA. Reaction R04743.
Step 16: 3-Oxodecanoyl-CoA <=> Octanoyl-CoA + Acetyl-CoA. Octanoyl-CoA + Acetyl-CoA <=> CoA + 3-Oxodecanoyl-CoA (R03778, EC 2.3.1.16). Catalysed by acetyl-CoA acyltransferase: fadA, fadI.
Step 17: Octanoyl-CoA => trans-Oct-2-enoyl-CoA. Reaction R03777.
Step 18: trans-Oct-2-enoyl-CoA <=> (S)-3-Hydroxyoctanoyl-CoA. (S)-3-Hydroxyoctanoyl-CoA <=> trans-Oct-2-enoyl-CoA + H2O (R04746, EC 4.2.1.17). Catalysed by 3-hydroxyacyl-CoA dehydrogenase / enoyl-CoA hydratase / 3-hydroxybutyryl-CoA epimerase: fadJ; 3-hydroxyacyl-CoA dehydrogenase / enoyl-CoA hydratase / 3-hydroxybutyryl-CoA epimerase / enoyl-CoA isomerase: fadB.
Step 19: (S)-3-Hydroxyoctanoyl-CoA <=> 3-Oxooctanoyl-CoA. (S)-3-Hydroxyoctanoyl-CoA + NAD+ <=> 3-Oxooctanoyl-CoA + NADH + H+ (R04745, EC 1.1.1.35). Catalysed by 3-hydroxyacyl-CoA dehydrogenase / enoyl-CoA hydratase / 3-hydroxybutyryl-CoA epimerase: fadJ; 3-hydroxyacyl-CoA dehydrogenase / enoyl-CoA hydratase / 3-hydroxybutyryl-CoA epimerase / enoyl-CoA isomerase: fadB.
Step 20: 3-Oxooctanoyl-CoA <=> Hexanoyl-CoA + Acetyl-CoA. Hexanoyl-CoA + Acetyl-CoA <=> CoA + 3-Oxooctanoyl-CoA (R04747, EC 2.3.1.16). Catalysed by acetyl-CoA acyltransferase: fadA, fadI.
Step 21: Hexanoyl-CoA => trans-Hex-2-enoyl-CoA. Reaction R04751.
Step 22: trans-Hex-2-enoyl-CoA <=> (S)-Hydroxyhexanoyl-CoA. (S)-Hydroxyhexanoyl-CoA <=> trans-Hex-2-enoyl-CoA + H2O (R04749, EC 4.2.1.17). Catalysed by 3-hydroxyacyl-CoA dehydrogenase / enoyl-CoA hydratase / 3-hydroxybutyryl-CoA epimerase: fadJ; 3-hydroxyacyl-CoA dehydrogenase / enoyl-CoA hydratase / 3-hydroxybutyryl-CoA epimerase / enoyl-CoA isomerase: fadB.
Step 23: (S)-Hydroxyhexanoyl-CoA <=> 3-Oxohexanoyl-CoA. (S)-Hydroxyhexanoyl-CoA + NAD+ <=> 3-Oxohexanoyl-CoA + NADH + H+ (R04748, EC 1.1.1.35). Catalysed by 3-hydroxyacyl-CoA dehydrogenase / enoyl-CoA hydratase / 3-hydroxybutyryl-CoA epimerase: fadJ; 3-hydroxyacyl-CoA dehydrogenase / enoyl-CoA hydratase / 3-hydroxybutyryl-CoA epimerase / enoyl-CoA isomerase: fadB.
Step 24: 3-Oxohexanoyl-CoA <=> Butanoyl-CoA + Acetyl-CoA. Acetyl-CoA + Butanoyl-CoA <=> CoA + 3-Oxohexanoyl-CoA (R01177, EC 2.3.1.16, 2.3.1.9). Catalysed by acetyl-CoA C-acetyltransferase: JYB87_06855; acetyl-CoA acyltransferase: fadA, fadI.
Step 25: Butanoyl-CoA => Crotonoyl-CoA. Reaction R01175.
Step 26: Crotonoyl-CoA <=> (S)-3-Hydroxybutanoyl-CoA. (S)-3-Hydroxybutanoyl-CoA <=> Crotonoyl-CoA + H2O (R03026, EC 4.2.1.17). Catalysed by 3-hydroxyacyl-CoA dehydrogenase / enoyl-CoA hydratase / 3-hydroxybutyryl-CoA epimerase: fadJ; 3-hydroxyacyl-CoA dehydrogenase / enoyl-CoA hydratase / 3-hydroxybutyryl-CoA epimerase / enoyl-CoA isomerase: fadB.
Step 27: (S)-3-Hydroxybutanoyl-CoA <=> Acetoacetyl-CoA. (S)-3-Hydroxybutanoyl-CoA + NAD+ <=> Acetoacetyl-CoA + NADH + H+ (R01975, EC 1.1.1.35). Catalysed by 3-hydroxyacyl-CoA dehydrogenase / enoyl-CoA hydratase / 3-hydroxybutyryl-CoA epimerase: fadJ; 3-hydroxyacyl-CoA dehydrogenase / enoyl-CoA hydratase / 3-hydroxybutyryl-CoA epimerase / enoyl-CoA isomerase: fadB.
Step 28: Acetoacetyl-CoA <=> Acetyl-CoA. 2 Acetyl-CoA <=> CoA + Acetoacetyl-CoA (R00238, EC 2.3.1.16, 2.3.1.9). Catalysed by acetyl-CoA C-acetyltransferase: JYB87_06855; acetyl-CoA acyltransferase: fadA, fadI.

## Further reactions
(S)-3-Hydroxybutanoyl-CoA <=> (R)-3-Hydroxybutanoyl-CoA (R03276, EC 5.1.2.3). Catalysed by 3-hydroxyacyl-CoA dehydrogenase / enoyl-CoA hydratase / 3-hydroxybutyryl-CoA epimerase: fadJ; 3-hydroxyacyl-CoA dehydrogenase / enoyl-CoA hydratase / 3-hydroxybutyryl-CoA epimerase / enoyl-CoA isomerase: fadB.
cis,cis-3,6-Dodecadienoyl-CoA <=> trans,cis-Lauro-2,6-dienoyl-CoA (R04756, EC 5.3.3.8). Catalysed by 3-hydroxyacyl-CoA dehydrogenase / enoyl-CoA hydratase / 3-hydroxybutyryl-CoA epimerase / enoyl-CoA isomerase: fadB.
Primary alcohol <=> Aldehyde. Primary alcohol + NAD+ <=> Aldehyde + NADH + H+ (R00623, EC 1.1.1.1). Catalysed by S-(hydroxymethyl)glutathione dehydrogenase / alcohol dehydrogenase: JYB87_09715; acetaldehyde dehydrogenase / alcohol dehydrogenase: adhE (JYB87_08535); alcohol dehydrogenase: yiaY (JYB87_14165).

## Modules complete in this genome
beta-Oxidation (M00087)
